Pathway: Flagellar assembly - Methylacidimicrobium sp. AP8
KEGG pathway meap02040
Organism: Methylacidimicrobium sp. AP8 (Prokaryotes > Bacteria > Verrucomicrobiota > Methylacidimicrobium)
Genes are placed on KEGG's reference pathway by orthology. The organism may not use every step.
Class: Cellular Processes > Cell motility

[Genes]
  rpoD (MTHMO_1002): RNA polymerase, sigma 70 (sigma D) factor [K03086]
  MTHMO_1226: conserved protein of unknown function [K03086]
  MTHMO_2208: RNA polymerase sigma factor [K03086]
  rpoN (MTHMO_1284): DNA-directed RNA polymerase specialized sigma subunit [K03092]
